L-valine degradation in Ciconia maguari

Class: Amino-acid degradation. Proteins placed by automatic annotation (unreviewed entries).

Member: 3-hydroxyisobutyryl-CoA hydrolase (EC 3.1.2.4). Genes: Hibch (CICMAG_R02263, A0A7L0BA61)
  3-hydroxy-2-methylpropanoyl-CoA + H2O = 3-hydroxy-2-methylpropanoate + CoA + H(+) [RHEA:20888]
